Protein biosynthesis > aminoacyl-tRNA synthetase activities > glutamyl-tRNA-dependent amidotransferase complex > component GatA
Prasinoderma coloniale, MapMan bin assignment (PLAZA 5.0)

Identifier: 17.2.8.1
Parent bin: Protein biosynthesis > aminoacyl-tRNA synthetase activities > glutamyl-tRNA-dependent amidotransferase complex

Genes assigned to this bin (1):
- PRCOL_00000262
